A KEGG organism pathway
Organism: Cystobacter fuscus (Prokaryotes > Bacteria > Myxococcota > Cystobacter)
Projected from a reference pathway through KEGG orthologs, so not all of it need apply to this organism.

[Genes]
  CYFUS_005080: ribonuclease III [K03685; EC 3.1.26.3]
  CYFUS_000459: oligoribonuclease [K13288; EC 3.1.-.-]
  CYFUS_009521: hypothetical protein [K07178; EC 2.7.11.1]

The pathway described above: Ribosome biogenesis in eukaryotes - Cystobacter fuscus
KEGG pathway cfus03008
Class: Genetic Information Processing > Translation
